L-arginine degradation via AST pathway in Metapseudomonas lalkuanensis

Class: Amino-acid degradation. Proteins placed by automatic annotation (unreviewed entries).

Sub-pathway: L-glutamate and succinate from L-arginine
Step 2 of 5: N-succinylarginine dihydrolase (EC 3.5.3.23). Genes: astB (FXN65_20675, A0A5J6QPA9)
  N(2)-succinyl-L-arginine + 2 H2O + 2 H(+) = N(2)-succinyl-L-ornithine + 2 NH4(+) + CO2 [RHEA:19533]
Step 4 of 5: succinylglutamate-semialdehyde dehydrogenase (EC 1.2.1.71). Genes: astD (FXN65_20680, A0A5J6QSN6)
  N-succinyl-L-glutamate 5-semialdehyde + NAD(+) + H2O = N-succinyl-L-glutamate + NADH + 2 H(+) [RHEA:10812]
Step 5 of 5: succinylglutamate desuccinylase (EC 3.5.1.96). Genes: astE (FXN65_20665, A0A5J6QNJ3)
  N-succinyl-L-glutamate + H2O = L-glutamate + succinate [RHEA:15169]
